L-threonine biosynthesis in Pukyongia salina

Class: Amino-acid biosynthesis. Proteins placed by automatic annotation (unreviewed entries).

Sub-pathway: L-threonine from L-aspartate
Step 1 of 5: aspartate kinase (EC 2.7.2.4). Genes: C5O00_04255 (A0A2S0HUR0)
  L-aspartate + ATP = 4-phospho-L-aspartate + ADP [RHEA:23776]
Step 1 of 5: aspartate kinase (EC 2.7.2.4); homoserine dehydrogenase (EC 1.1.1.3). Genes: C5O00_08300 (A0A2S0HWW0)
  L-aspartate + ATP = 4-phospho-L-aspartate + ADP [RHEA:23776]
  L-homoserine + NAD(+) = L-aspartate 4-semialdehyde + NADH + H(+) [RHEA:15757]
  L-homoserine + NADP(+) = L-aspartate 4-semialdehyde + NADPH + H(+) [RHEA:15761]
Step 2 of 5: aspartate-semialdehyde dehydrogenase (EC 1.2.1.11). Genes: asd (C5O00_05005, A0A2S0HVA2)
  L-aspartate 4-semialdehyde + phosphate + NADP(+) = 4-phospho-L-aspartate + NADPH + H(+) [RHEA:24284]
Step 3 of 5: homoserine dehydrogenase (EC 1.1.1.3). Genes: C5O00_08320 (A0A2S0I0I3)
  L-homoserine + NAD(+) = L-aspartate 4-semialdehyde + NADH + H(+) [RHEA:15757]
  L-homoserine + NADP(+) = L-aspartate 4-semialdehyde + NADPH + H(+) [RHEA:15761]
Step 4 of 5: homoserine kinase (EC 2.7.1.39). Genes: thrB (C5O00_08305, A0A2S0HX22)
  L-homoserine + ATP = O-phospho-L-homoserine + ADP + H(+) [RHEA:13985]
Step 5 of 5: threonine synthase (EC 4.2.3.1). Genes: C5O00_08310 (A0A2S0HWZ6)
  O-phospho-L-homoserine + H2O = L-threonine + phosphate [RHEA:10840]
